Pathway: Pentose and glucuronate interconversions - Shewanella dokdonensis
KEGG pathway sdk00040
Organism: Shewanella dokdonensis (Prokaryotes > Bacteria > other Gammaproteobacteria > Shewanella)
Derived from the reference map by orthology, which does not show that the pathway is active here.
Class: Metabolism > Carbohydrate metabolism

## Reactions
  UDP-glucose <=> UDP-glucuronate. UDP-glucose + H2O + 2 NAD+ <=> UDP-glucuronate + 2 NADH + 2 H+ (R00286, EC 1.1.1.22). Catalysed by UDPglucose 6-dehydrogenase: KHX94_02380.
  2,5-Dioxopentanoate => 2-Oxoglutarate. 2,5-Dioxopentanoate + NAD+ + H2O <=> 2-Oxoglutarate + NADH + H+ (R11768, EC 1.2.1.-). Catalysed by alpha-ketoglutaric semialdehyde dehydrogenase: KHX94_06915.
  D-Ribulose 5-phosphate <=> D-Xylulose 5-phosphate (R01529, EC 5.1.3.1). Catalysed by ribulose-phosphate 3-epimerase: rpe (KHX94_10415).
